Amino sugar and nucleotide sugar metabolism in unclassified Oscillospiraceae (metagenomic species pangenome msp_0902)
Subsystem of Gut microbiome atlas model msp_0902, a genome-scale metabolic model of unclassified Oscillospiraceae (metagenomic species pangenome msp_0902). It holds 9 reactions.
The model file names no subsystems; reactions are grouped by the subsystem or pathway that their identifiers have in BiGG, VMH, KEGG or MetaCyc, so a group may be only a fragment of its pathway.

- H2O + Chitobiose → 2 N-Acetyl-D-glucosamine in the cytosol. Hexosaminidase (EC 3.2.1.52), no gene assigned.
- D-Glucosamine1-phosphate ⇌ D-Glucosamine phosphate in the cytosol. D-Glucosamine 1-phosphate 1,6-phosphomutase (EC 5.4.2.10, 5.4.2.2), no gene assigned.
- Acetyl-CoA + D-Glucosamine1-phosphate → CoA + H+ + N-Acetyl-D-glucosamine1-phosphate in the cytosol. Acetyl-CoA:D-glucosamine-1-phosphate N-acetyltransferase (EC 2.3.1.157, 2.3.1.4), no gene assigned.
- UTP + N-Acetyl-D-glucosamine1-phosphate ⇌ PPi + UDP-N-acetylglucosamine in the cytosol. UTP:N-acetyl-alpha-D-glucosamine-1-phosphate uridylyltransferase (EC 2.7.7.23), no gene assigned.
- UDP-N-acetylglucosamine ⇌ UDP-N-acetyl-D-galactosamine in the cytosol. UDP-N-acetyl-D-glucosamine 4-epimerase (EC 5.1.3.7), no gene assigned.
- UDP-N-acetylglucosamine + Phosphoenolpyruvate ⇌ Phosphate + H+ + UDP-N-acetylglucosamine enolpyruvate in the cytosol. Phosphoenolpyruvate:UDP-N-acetyl-D-glucosamine (EC 2.5.1.7), no gene assigned.
- NADH + H+ + UDP-N-acetylglucosamine enolpyruvate → NAD + UDP-MurNAc in the cytosol. UDP-N-acetylmuramate:NADP+ oxidoreductase (EC 1.1.1.158), no gene assigned.
- NADPH + H+ + UDP-N-acetylglucosamine enolpyruvate → NADP + UDP-MurNAc in the cytosol. UDP-N-acetylmuramate:NADP+ oxidoreductase (EC 1.1.1.158), no gene assigned.
- 2-Oxoglutarate + UDP-L-Ara4N → L-Glutamate + UDP-L-Ara4O in the cytosol. rxn07474 (EC 2.6.1.-), no gene assigned.